Vesicle trafficking > post-Golgi trafficking > vesicle tethering > RAB5-RAB7-dependent pathway > MON1-CCZ1 RAB7 nucleotide exchange factor complex > component CCZ1
Digitaria exilis, MapMan bin assignment (PLAZA 5.0)

Identifier: 22.3.4.5.5.2
Parent bin: Vesicle trafficking > post-Golgi trafficking > vesicle tethering > RAB5-RAB7-dependent pathway > MON1-CCZ1 RAB7 nucleotide exchange factor complex

Genes assigned to this bin (1):
- Dexi6B01G0012200
